A KEGG organism pathway
Organism: Candidatus Nanohalobium constans (Prokaryotes > Archaea > Nanohalarchaeota > Nanohalobium)
Projected from a reference pathway through KEGG orthologs, so not all of it need apply to this organism.

Reactions:
di-trans,poly-cis-Undecaprenyl diphosphate => di-trans,poly-cis-Undecaprenyl phosphate. di-trans,poly-cis-Undecaprenyl diphosphate + H2O <=> di-trans,poly-cis-Undecaprenyl phosphate + Orthophosphate (R05627, EC 3.6.1.27). Catalysed by undecaprenyl-diphosphatase: bacA (LC1Nh_0615); undecaprenyl-diphosphatase: bcrC (LC1Nh_0672).

Name of this pathway: Teichoic acid biosynthesis - Candidatus Nanohalobium constans
KEGG pathway ncon00552
Class: Metabolism > Glycan biosynthesis and metabolism
